A KEGG organism pathway
Organism: Oceanicoccus sagamiensis (Prokaryotes > Bacteria > other Gammaproteobacteria > Oceanicoccus)
Projected from a reference pathway through KEGG orthologs, so not all of it need apply to this organism.

Genes:
BST96_05875: RNA pyrophosphohydrolase [K08311; EC 3.6.1.-]
BST96_16285: ribonuclease E [K08300; EC 3.1.26.12]
BST96_11430: ATP-dependent RNA helicase RhlB [K03732; EC 5.6.2.7]
BST96_00660: phosphopyruvate hydratase [K01689; EC 4.2.1.11]
BST96_02065: polyribonucleotide nucleotidyltransferase [K00962; EC 2.7.7.8]
BST96_03085: RNA helicase [K11927; EC 5.6.2.7]
BST96_11800: ATP-dependent RNA helicase [K11927; EC 5.6.2.7]
BST96_08700: exoribonuclease R [K12573; EC 3.1.13.1]
BST96_09770: ribonuclease R [K12573; EC 3.1.13.1]
BST96_19080: DNA helicase RecQ [K03654; EC 5.6.2.4]
BST96_03690: molecular chaperone DnaK [K04043]
BST96_01295: chaperonin GroL [K04077; EC 5.6.1.7]
BST96_09645: RNA chaperone Hfq [K03666]
BST96_10390: RNA chaperone Hfq [K03666]
BST96_04795: poly(A) polymerase [K00970; EC 2.7.7.19]

This pathway is RNA degradation - Oceanicoccus sagamiensis.
KEGG pathway osg03018
Class: Genetic Information Processing > Folding, sorting and degradation
